One subsystem of AGORA2 Planococcus massiliensis DSM 28915, a genome-scale metabolic model of Planococcus massiliensis DSM 28915, version 2.01: 23 reactions and 19 genes.
Reactions are grouped by the subsystem they have in other AGORA2 strains.

reaction | equation | compartment | EC | gene rule | PMID
4-amino-4-deoxychorismate synthase | chorismate + L-glutamine => 4-amino-4-deoxychorismate + L-glutamate | cytoplasm | 2.6.1.85 | BN1080_RS01310 or BN1080_RS01315 | -
4-aminobenzoate synthase | 4-amino-4-deoxychorismate => 4-Aminobenzoate + H+ + Pyruvate | cytoplasm | 4.1.3.38 | BN1080_RS01315 | -
dihydropteroate synthase | 2-Amino-4-hydroxy-6-hydroxymethyl-7,8-dihydropteridine + 4-Aminobenzoate => Dihydropteroate + H2O | cytoplasm | 2.5.1.15 | BN1080_RS00025 or BN1080_RS00015 | -
dihydrofolate synthase | ATP + Dihydropteroate + L-glutamate => ADP + 7,8-Dihydrofolate + H+ + phosphate | cytoplasm | 6.3.2.12 | BN1080_RS09825 and BN1080_RS09825 | -
dihydrofolate reductase | 7,8-Dihydrofolate + NADP+ <=> Folate + NADPH | cytoplasm | 1.5.1.3 | BN1080_RS15835 or BN1080_RS07790 | -
Dihydrofolate Reductase | 7,8-Dihydrofolate + H+ + NADPH <=> NADP+ + 5,6,7,8-Tetrahydrofolate | cytoplasm | 1.5.1.3 | BN1080_RS07790 or BN1080_RS15835 | -
TetrahydrofolateL-glutamate gamma-ligase (ADP-forming) | ATP + L-glutamate + 5,6,7,8-Tetrahydrofolate => ADP + H+ + phosphate + Tetrahydrofolyl-[Glu](2) | cytoplasm | 6.3.2.17 | BN1080_RS09825 | -
Formate-Tetrahydrofolate Ligase | ATP + Formate + 5,6,7,8-Tetrahydrofolate => 10-Formyltetrahydrofolate + ADP + phosphate | cytoplasm | 6.3.2.17 | BN1080_RS15620 | -
Folylpolyglutamate Synthetase (10Fthf) | 10-Formyltetrahydrofolate + ATP + 4 L-glutamate => 10-formyltetrahydrofolate-[Glu](5) + ADP + 3 H2O + H+ + phosphate | cytoplasm | 6.3.2.17 | BN1080_RS09825 and BN1080_RS09825 | -
Methenyltetrahydrofolate Cyclohydrolase | H2O + 5,10-Methenyltetrahydrofolate <=> 10-Formyltetrahydrofolate + H+ | cytoplasm | 3.5.4.9 | BN1080_RS09040 | -
rxn03005 | N2-Formyl-N1-(5-phospho-D-ribosyl)glycinamide + 2 H+ + 5,6,7,8-Tetrahydrofolate <=> N1-(5-Phospho-D-ribosyl)glycinamide + H2O + 5,10-Methenyltetrahydrofolate | cytoplasm | - | BN1080_RS12575 | -
aminomethyltransferase | 5-formyltetrahydrofolate(2-) + H+ <=> H2O + 5,10-Methenyltetrahydrofolate | cytoplasm | - | BN1080_RS04135 | -
Methylenetetrahydrofolate Dehydrogenase (NADP) | 5,10-Methylenetetrahydrofolate + NADP+ <=> 5,10-Methenyltetrahydrofolate + NADPH | cytoplasm | 1.5.1.5 | BN1080_RS09040 | -
dihydropteroate synthase | 2-Amino-4-hydroxy-6-hydroxymethyl-7,8-dihydropteridine diphosphate + 4-Aminobenzoate => Dihydropteroate + Diphosphate | cytoplasm | 2.5.1.15 | BN1080_RS00025 or BN1080_RS00015 | -
alkaline phosphatase (Dihydroneopterin) | 7,8-dihydroneopterin 3-triphosphate(4-) + 3 H2O => Dihydroneopterin + 2 H+ + 3 phosphate | cytoplasm | 3.1.3.1 | BN1080_RS03560 | -
dihydroneopterin aldolase | Dihydroneopterin => 2-Amino-4-hydroxy-6-hydroxymethyl-7,8-dihydropteridine + glycolaldehyde | cytoplasm | 4.1.2.25 | BN1080_RS00020 | -
2-amino-4-hydroxy-6-hydroxymethyldihydropteridine diphosphokinase | 2-Amino-4-hydroxy-6-hydroxymethyl-7,8-dihydropteridine + ATP => 2-Amino-4-hydroxy-6-hydroxymethyl-7,8-dihydropteridine diphosphate + AMP + H+ | cytoplasm | 2.7.6.3 | BN1080_RS00015 | -
5-Formethyltetrahydrofolate Cyclo-Ligase | 5-formyltetrahydrofolate(2-) + ATP => ADP + 5,10-Methenyltetrahydrofolate + phosphate | cytoplasm | 6.3.3.2 | BN1080_RS09180 | -
methylenetetrahydrofolate reductase NADPH2 | 5-Methyltetrahydrofolate + NADP+ <=> 2 H+ + 5,10-Methylenetetrahydrofolate + NADPH | cytoplasm | 1.5.1.20 | BN1080_RS14200 | -
GTP 7, 8-8, 9-Dihydrolase | GTP + H2O => Formamidopyrimidine nucleoside triphosphate | cytoplasm | 3.5.4.16 | BN1080_RS07390 | -
Formamidopyrimidine Nucleoside Triphosphate 7, 8-8, 9-Dihydrolase | Formamidopyrimidine nucleoside triphosphate + H2O => 2,5-Diaminopyrimidine nucleoside triphosphate + Formate + H+ | cytoplasm | 3.5.4.16 | BN1080_RS07390 | -
GTP 7, 8-8, 9-Dihydrolase | 2,5-Diaminopyrimidine nucleoside triphosphate => 2,5-Diamino-6-(5-triphosphoryl-3,4-trihydroxy-2-oxopentyl)- amino-4-oxopyrimidine | cytoplasm | 3.5.4.16 | BN1080_RS07390 or BN1080_RS13410 or BN1080_RS12555 | -
2-Amino-4-Hydroxy-6- (Erythro-1, 2, 3-Trihydroxypropyl) Dihydropteridine Triphosphate 7, 8-8, 9-Dihydrolase | 7,8-dihydroneopterin 3-triphosphate(4-) + H2O => 2,5-Diamino-6-(5-triphosphoryl-3,4-trihydroxy-2-oxopentyl)- amino-4-oxopyrimidine | cytoplasm | 3.5.4.16 | BN1080_RS07390 or BN1080_RS09285 | -

Subsystem: Folate metabolism